Organism: Galdieria sulphuraria
Source: MapMan bin assignment (Mercator4 X4, Ensembl Plants 39)

Genes assigned to this bin (1):
- Gasu_41690 (V-type H+-transporting ATPase subunit d)

MapMan bin: Solute transport > primary active transport > V-type ATPase complex > peripheral V1 subcomplex > subunit D
Identifier: 24.1.1.2.4
Parent bin: Solute transport > primary active transport > V-type ATPase complex > peripheral V1 subcomplex
